# Acarbose and validamycin biosynthesis - Caldimonas aquatica
KEGG pathway saqa00525
Organism: Caldimonas aquatica (Prokaryotes > Bacteria > Betaproteobacteria > Caldimonas)
Genes are placed on KEGG's reference pathway by orthology. The organism may not use every step.
Class: Metabolism > Biosynthesis of other secondary metabolites

Reactions
- D-Glucose 1-phosphate => dTDP-glucose. dTTP + D-Glucose 1-phosphate <=> Diphosphate + dTDP-glucose (R02328, EC 2.7.7.24). Catalysed by glucose-1-phosphate thymidylyltransferase: rfbA (OMP39_00655).
- dTDP-glucose => dTDP-4-oxo-6-deoxy-D-glucose. dTDP-glucose <=> dTDP-4-oxo-6-deoxy-D-glucose + H2O (R06513, EC 4.2.1.46). Catalysed by dTDP-glucose 4,6-dehydratase: rfbB (OMP39_00645).
